Organism: Oryza sativa Kitaake
Source: MapMan bin assignment (PLAZA 5.0)

Chorismate mutase (4):
OsKitaake02g063500, OsKitaake12g188000, OsKitaake08g168000, OsKitaake01g336400

Prephenate aminotransferase (1):
OsKitaake01g415800

Arogenate dehydrogenase (2):
OsKitaake06g277700, OsKitaake06g179700

Arogenate dehydratase (8):
OsKitaake01g193300 OsKitaake03g136700 OsKitaake04g117400 OsKitaake07g158400 OsKitaake07g285100 OsKitaake09g202700 OsKitaake09g203000 OsKitaake10g163900

MapMan bin: Amino acid metabolism > biosynthesis > shikimate family > phenylalanine and tyrosine
Identifier: 4.1.5.2
Parent bin: Amino acid metabolism > biosynthesis > shikimate family
Child terms with annotated genes: Amino acid metabolism > biosynthesis > shikimate family > phenylalanine and tyrosine > chorismate mutase (4); Amino acid metabolism > biosynthesis > shikimate family > phenylalanine and tyrosine > prephenate aminotransferase (PPA-AT) (1); Amino acid metabolism > biosynthesis > shikimate family > phenylalanine and tyrosine > arogenate dehydrogenase (ADH) (2); Amino acid metabolism > biosynthesis > shikimate family > phenylalanine and tyrosine > arogenate dehydratase (ADT) (8)
